One subsystem of EMBL GEMs Nocardioides exalbidus DSM 22017, a genome-scale metabolic model of Nocardioides exalbidus DSM 22017: 31 reactions and 29 genes.
The model file names no subsystems; reactions are grouped by the subsystem or pathway that their identifiers have in BiGG, VMH, KEGG or MetaCyc, so a group may be only a fragment of its pathway.

1. Acetylornithine deacetylase, EC 3.5.1.16
   N2-Acetyl-L-ornithine + H2O -> Acetate + Ornithine  (cytosol)
   Genes: WP_090971191.1

2. Ornithine carbamoyltransferase, EC 2.1.3.3
   Carbamoyl phosphate + Ornithine <-> L-Citrulline + H+ + Phosphate  (cytosol)
   Genes: WP_090971140.1

3. Argininosuccinate synthase, EC 6.3.4.5
   L-Aspartate + ATP + L-Citrulline -> AMP + N(omega)-(L-Arginino)succinate + H+ + Diphosphate  (cytosol)
   Genes: WP_090971138.1

4. Argininosuccinate lyase, EC 4.3.2.1
   N(omega)-(L-Arginino)succinate <-> L-Arginine + Fumarate  (cytosol)
   Genes: WP_090971136.1 or WP_090971138.1

5. L Arginine pyruvate transaminase, EC 2.6.1.84
   L-Arginine + Pyruvate <-> L-Alanine + 2-Oxoarginine  (cytosol)
   Genes: WP_090967315.1

6. Oxoarginine decarboxylase, EC 4.1.1.75
   H+ + 2-Oxoarginine -> CO2 + 4-Guanidinobutanal  (cytosol)
   Genes: WP_090969533.1

7. 4 Guanidinobutanoate, EC 1.2.1.54
   H2O + NAD+ + 4-Guanidinobutanal -> 2 H+ + NADH + 4 Guanidinobutanoate  (cytosol)

8. 4-Guanidinobutanoate amidinohydrolase, EC 3.5.3.7
   H2O + 4 Guanidinobutanoate -> 4-Aminobutanoate + Urea  (cytosol)
   Genes: WP_090968327.1

9. 4-aminobutyrate transaminase, EC 2.6.1.19
   4-Aminobutanoate + 2-Oxoglutarate -> L-Glutamate + Succinic semialdehyde  (cytosol)
   Genes: WP_090968332.1 or WP_090968947.1 or WP_090969245.1 or WP_090969247.1

10. N-acetylglutamate synthase, EC 2.3.1.1
   Acetyl-CoA + L-Glutamate -> N-Acetyl-L-glutamate + CoA + H+  (cytosol)
   Genes: WP_090971145.1

11. Acetylglutamate kinase, EC 2.7.2.8
   N-Acetyl-L-glutamate + ATP -> N-Acetyl-L-glutamyl 5-phosphate + ADP  (cytosol)
   Genes: WP_090971143.1

12. N-acetyl-g-glutamyl-phosphate reductase, EC 1.2.1.38
   N-Acetyl-L-glutamate 5-semialdehyde + NADP+ + Phosphate <-> N-Acetyl-L-glutamyl 5-phosphate + H+ + NADPH  (cytosol)

13. Acetylornithine transaminase, EC 2.6.1.11
   N2-Acetyl-L-ornithine + 2-Oxoglutarate <-> N-Acetyl-L-glutamate 5-semialdehyde + L-Glutamate  (cytosol)
   Genes: WP_090968332.1 or WP_090968947.1 or WP_090969858.1 or WP_090971142.1

14. N-acetylornithine deacetylase
   N-Acetyl-L-glutamate 5-semialdehyde + H2O -> Acetate + L-Glutamate 5-semialdehyde  (cytosol)
   Genes: WP_090971191.1

15. L-glutamate 5-semialdehyde dehydratase (spontaneous)
   L-Glutamate 5-semialdehyde -> 1-Pyrroline-5-carboxylate + H+ + H2O  (cytosol)
   Genes: none (spontaneous)

16. 1-pyrroline-5-carboxylate dehydrogenase, EC 1.5.1.12
   1-Pyrroline-5-carboxylate + 2 H2O + NAD+ -> L-Glutamate + H+ + NADH  (cytosol)
   Genes: WP_090967542.1

17. Glutamate 5-kinase, EC 2.7.2.11
   ATP + L-Glutamate -> ADP + L-Glutamate 5-phosphate  (cytosol)
   Genes: WP_090967375.1

18. Glutamate-5-semialdehyde dehydrogenase, EC 1.2.1.41
   L-Glutamate 5-phosphate + H+ + NADPH -> L-Glutamate 5-semialdehyde + NADP+ + Phosphate  (cytosol)
   Genes: WP_090969851.1

19. Glutamate 5 semialdehyde dehydrogenase, EC 1.2.1.41
   L-Glutamate 5-phosphate + H+ + NADH -> L-Glutamate 5-semialdehyde + NAD+ + Phosphate  (cytosol)
   Genes: WP_090969851.1

20. Pyrroline-5-carboxylate reductase, EC 1.5.1.2
   1-Pyrroline-5-carboxylate + 2 H+ + NADPH -> NADP+ + L-Proline  (cytosol)
   Genes: WP_090969012.1

21. Proline dehydrogenase, EC 1.5.99.8
   FAD + L-Proline -> 1-Pyrroline-5-carboxylate + FADH2 + H+  (cytosol)
   Genes: WP_090972572.1

22. Pyrroline-5-carboxylate reductase(nadh), EC 1.5.99.8
   1-Pyrroline-5-carboxylate + 2 H+ + NADH -> NAD+ + L-Proline  (cytosol)
   Genes: WP_090969012.1

23. Succinate-semialdehyde dehydrogenase (NAD), EC 1.2.1.24
   H2O + NAD+ + Succinic semialdehyde -> 2 H+ + NADH + Succinate  (cytosol)
   Genes: WP_090969246.1

24. Succinate-semialdehyde dehydrogenase (NADP), EC 1.2.1.79
   H2O + NADP+ + Succinic semialdehyde -> 2 H+ + NADPH + Succinate  (cytosol)
   Genes: WP_090969246.1 or WP_090969353.1 or WP_090969528.1

25. Ornithine transaminase, EC 2.6.1.13
   2-Oxoglutarate + Ornithine -> L-Glutamate + L-Glutamate 5-semialdehyde  (cytosol)
   Genes: WP_090969858.1

26. Agmatinase, EC 3.5.3.11
   Agmatine + H2O -> Putrescine + Urea  (cytosol)
   Genes: WP_090968327.1

27. Putrescine Transaminase, EC 2.6.1.82
   2-Oxoglutarate + Putrescine -> 4-Aminobutanal + L-Glutamate  (cytosol)

28. Aminobutyraldehyde dehydrogenase, EC 1.2.1.3
   4-Aminobutanal + H2O + NAD+ -> 4-Aminobutanoate + 2 H+ + NADH  (cytosol)
   Genes: WP_090969252.1 or WP_090969707.1

29. Aminopeptidase (pro-gly)
   H2O + L-Prolinylglycine -> Glycine + L-Proline  (cytosol)
   Genes: WP_090967555.1 or WP_090968273.1

30. Arginine decarboxylase, EC 4.1.1.19
   L-Arginine + H+ -> Agmatine + CO2  (periplasm)

31. Carbamoyl-phosphate synthase (glutamine-hydrolysing), EC 6.3.5.5
   2 ATP + L-Glutamine + H2O + Bicarbonate -> 2 ADP + Carbamoyl phosphate + L-Glutamate + 2 H+ + Phosphate  (cytosol)
   Genes: WP_090970772.1 or WP_090970774.1

Subsystem: Arginine and proline metabolism